MapMan bin: Vesicle trafficking > ER export trafficking > vesicle tethering > TRAPP-I tethering complex > component TRAPPC5/TRS31
Species: Beta vulgaris
Database: MapMan bin assignment (PLAZA 5.0)
Identifier: 22.1.3.1.5
Parent bin: Vesicle trafficking > ER export trafficking > vesicle tethering > TRAPP-I tethering complex

Genes assigned to this bin (1):
- EL10Ac4g09955
